Tricarboxylic acid cycle in Winmispira thermophila DSM 6578

Class: Carbohydrate metabolism. Proteins placed by automatic annotation (unreviewed entries).

Sub-pathway: (S)-malate from fumarate
Step 1 of 1: fumarate hydratase (EC 4.2.1.2). Genes: fumC (Spith_2105, G0GF17)
  (S)-malate = fumarate + H2O [RHEA:12460]

Sub-pathway: isocitrate from oxaloacetate
Step 1 of 2: citrate synthase (unknown stereospecificity) (EC 2.3.3.16); citrate (Si)-synthase (EC 2.3.3.1). Genes: Spith_1196 (G0GER0)
  oxaloacetate + acetyl-CoA + H2O = citrate + CoA + H(+) [RHEA:16845]
Step 2 of 2: aconitate hydratase (EC 4.2.1.3). Genes: Spith_2116 (G0GF28)
  citrate = D-threo-isocitrate [RHEA:10336]
